One subsystem of EMBL GEMs Streptomyces prasinopilosus NRRL B 2711, a genome-scale metabolic model of Streptomyces prasinopilosus NRRL B 2711: 4 reactions and 4 genes.
The model file names no subsystems; reactions are grouped by the subsystem or pathway that their identifiers have in BiGG, VMH, KEGG or MetaCyc, so a group may be only a fragment of its pathway.

- H2O + (R)-S-Lactoylglutathione → Reduced glutathione + H+ + D-Lactate in the cytosol. Hydroxyacylglutathione hydrolase (EC 3.1.2.6), encoded by WP_055571261.1.
- H+ + D-Lactaldehyde + NADH ⇌ (R)-Propane-1,2-diol + NAD+ in the cytosol. Lacaldehyde reductase (R-propane-1,2-diol forming) (EC 1.1.1.77), no gene assigned.
- Dihydroxyacetone phosphate → Methylglyoxal + Phosphate in the cytosol. Methylglyoxal synthase (EC 4.2.3.3), encoded by WP_055696141.1 (can also be spontaneous).
- H+ + Methylglyoxal + NADPH → Acetol + NADP+ in the cytosol. Aldose reductase (methylglyoxal) (EC 1.1.1.-), encoded by WP_055573410.1 or WP_055695867.1.

Genes: WP_055573410.1, WP_055695867.1, WP_055571261.1, WP_055696141.1

Subsystem: Methylglyoxal Metabolism